Biosynthesis of various alkaloids - Sphingomonas glaciei
KEGG pathway sglc00996
Organism: Sphingomonas glaciei (Prokaryotes > Bacteria > Alphaproteobacteria > Sphingomonas)
Derived from the reference map by orthology, which does not show that the pathway is active here.
Class: Metabolism > Biosynthesis of other secondary metabolites

Reactions:
* Feruloyl-CoA => 4-Hydroxy-3-methoxyphenyl-beta-hydroxypropanoyl-CoA. Feruloyl-CoA + H2O <=> 4-Hydroxy-3-methoxyphenyl-beta-hydroxypropanoyl-CoA (R05772, EC 4.1.2.61). Catalysed by feruloyl-CoA hydratase/lyase: M1K48_07780.
* 4-Hydroxy-3-methoxyphenyl-beta-hydroxypropanoyl-CoA <=> 4-Hydroxy-3-methoxy-benzaldehyde + Acetyl-CoA (R05773, EC 4.1.2.61). Catalysed by feruloyl-CoA hydratase/lyase: M1K48_07780.

Compounds on the reference map, across all species:
Acetyl-CoA; Phosphoenolpyruvate; L-Tryptophan; L-Phenylalanine; Malonyl-CoA; Anthranilate; Benzoate; Cholesterol; p-Coumaroyl-CoA; Chorismate; Prephenate; Caffeoyl-CoA; Feruloyl-CoA; trans-Cinnamate; Shikimate; 2-Methylpropanoyl-CoA; Squalene; 4-Hydroxy-3-methoxy-benzaldehyde; Salicylate; (S)-2,3-Epoxysqualene; Caffeate; Ferulate; Ephedrine; Camptothecin; (+)-(1S,2S)-Pseudoephedrine; N-Methylanthranilate; 3-alpha(S)-Strictosidine; (R)-2-Methylimino-1-phenylpropan-1-ol; N-Acetylanthranilate; Cinchonine; Solanidine; Capsaicin; 4-Hydroxy-3-methoxyphenyl-beta-hydroxypropanoyl-CoA; D-Cathine; Cathinone; Euphol; Hopane-29-acetate; Azadirachtin A; Cucurbitacin B; Cucurbitacin C; Cucurbitacin D; Cucurbitacin E; Cucurbitacin I; Acronycine; Dictamnine; Melicopicine; Peganine; Rutacridone; Skimmianine; Solanine; Tomatidine; Tomatine; Cinchonidine; N-Methylanthraniloyl-CoA; 1,3-Dihydroxy-N-methylacridone; Vanillylamine; 4-Hydroxy-2-quinolone; (-)-Norephedrine; Platydesmine; Pumiloside; Strictosamide; Deoxypumiloside; Cinchoninone; Cinchonamine; Corynantheal; Pyruvophenone; 8-Methyl-6-nonenoic acid; Cucurbitadienol; 11-Oxocucurbitadienol; (6E)-8-Methylnon-6-enoyl-CoA; 19-Hydroxycucurbitadienol; 19,25-Dihydroxycucurbitadienol; Deacetylcucurbitacin C; 11-Carbonyl-20beta-hydroxycucurbitadienol; 11-Carbonyl-2beta,20beta-dihydroxycucurbitadienol; 22-Hydroxycholesterol; 22,26-Dihydroxycholesterol; 16alpha,22,26-Trihydroxycholesterol

Related pathways:
* Glycolysis / Gluconeogenesis; Phenylalanine, tyrosine and tryptophan biosynthesis
